A KEGG organism pathway
Organism: Gleimia europaea (Prokaryotes > Bacteria > Actinomycetota > Gleimia)
Genes are placed on KEGG's reference pathway by orthology. The organism may not use every step.

Genes
  CJ185_001875: UvrD-helicase domain-containing protein [K03657; EC 5.6.2.4]
  CJ185_006975: ATP-dependent DNA helicase [K03657; EC 5.6.2.4]
  xseA (CJ185_002080): exodeoxyribonuclease VII large subunit [K03601; EC 3.1.11.6]
  CJ185_002075: exodeoxyribonuclease VII small subunit [K03602; EC 3.1.11.6]
  CJ185_000785: single-stranded DNA-binding protein [K03111]
  CJ185_003260: single-stranded DNA-binding protein [K03111]
  CJ185_006030: single-stranded DNA-binding protein [K03111]
  CJ185_008760: single-stranded DNA-binding protein [K03111]
  CJ185_009410: single-stranded DNA-binding protein [K03111]
  dnaE (CJ185_003640): DNA polymerase III subunit alpha [K02337; EC 2.7.7.7]
  dnaN (CJ185_000010): DNA polymerase III subunit beta [K02338; EC 2.7.7.7]
  CJ185_008535: DNA polymerase III subunit gamma and tau [K02343; EC 2.7.7.7]
  holA (CJ185_005385): DNA polymerase III subunit delta [K02340; EC 2.7.7.7]
  CJ185_000625: DNA polymerase III subunit delta' [K02341; EC 2.7.7.7]
  CJ185_003965: exonuclease domain-containing protein [K02342; EC 2.7.7.7]
  CJ185_007285: exonuclease domain-containing protein [K02342; EC 2.7.7.7]
  ligA (CJ185_002520): NAD-dependent DNA ligase LigA [K01972; EC 6.5.1.2]
  CJ185_000755: DNA adenine methylase [K06223; EC 2.1.1.72]
  CJ185_004315: Dam family site-specific DNA-(adenine-N6)-methyltransferase [K06223; EC 2.1.1.72]

Name of this pathway: Mismatch repair - Gleimia europaea
KEGG pathway geu03430
Class: Genetic Information Processing > Replication and repair

DNA mismatch repair (MMR) is a highly conserved biological pathway that plays a key role in maintaining genomic stability. MMR corrects DNA mismatches generated during DNA replication, thereby preventing mutations from becoming permanent in dividing cells. MMR also suppresses homologous recombination and was recently shown to play a role in DNA damage signaling. Defects in MMR are associated with genome-wide instability, predisposition to certain types of cancer including HNPCC, resistance to certain chemotherapeutic agents, and abnormalities in meiosis and sterility in mammalian systems. The Escherichia coli MMR pathway has been extensively studied and is well characterized. In E. coli, the mismatch-activated MutS-MutL-ATP complex licenses MutH to incise the nearest unmethylated GATC sequence. UvrD and an exonuclease generate a gap. This gap is filled by pol III and DNA ligase. The GATC sites are then methylated by Dam. Several human MMR proteins have been identified based on their homology to E. coli MMR proteins. These include human homologs of MutS and MutL. Although E. coli MutS and MutL proteins are homodimers, human MutS and MutL homologs are heterodimers. The role of hemimethylated dGATC sites as a signal for strand discrimination is not conserved from E. coli to human. Human MMR is presumed to be nick-directed in vivo, and is thought to discriminate daughter and template strands using a strand-specific nick.
